Pathway: Lysine biosynthesis - Methyloradius palustris
KEGG pathway mpau00300
Organism: Methyloradius palustris (Prokaryotes > Bacteria > Betaproteobacteria > Methyloradius)
The steps and any description are KEGG's general ones. This genome's genes are matched to them by orthology.
Only part of this genome's gene assignments is listed here.
Class: Metabolism > Amino acid metabolism

Lysine biosynthesis, succinyl-DAP pathway, aspartate => lysine (module M00016, complete in this genome):
Step 1: L-Aspartate => 4-Phospho-L-aspartate. ATP + L-Aspartate <=> ADP + 4-Phospho-L-aspartate (R00480, EC 2.7.2.4). Catalysed by aspartate kinase: ZMTM_06110.
Step 2: 4-Phospho-L-aspartate => L-Aspartate 4-semialdehyde. L-Aspartate 4-semialdehyde + Orthophosphate + NADP+ <=> 4-Phospho-L-aspartate + NADPH + H+ (R02291, EC 1.2.1.11). Catalysed by aspartate-semialdehyde dehydrogenase: asd (ZMTM_11380).
Step 3: L-Aspartate 4-semialdehyde => (2S,4S)-4-Hydroxy-2,3,4,5-tetrahydrodipicolinate. L-Aspartate 4-semialdehyde + Pyruvate <=> (2S,4S)-4-Hydroxy-2,3,4,5-tetrahydrodipicolinate + H2O (R10147, EC 4.3.3.7). Catalysed by 4-hydroxy-tetrahydrodipicolinate synthase: dapA (ZMTM_18910).
Step 4: (2S,4S)-4-Hydroxy-2,3,4,5-tetrahydrodipicolinate => 2,3,4,5-Tetrahydrodipicolinate. 2,3,4,5-Tetrahydrodipicolinate + NAD+ + H2O <=> (2S,4S)-4-Hydroxy-2,3,4,5-tetrahydrodipicolinate + NADH + H+ (R04198, EC 1.17.1.8). Catalysed by 4-hydroxy-tetrahydrodipicolinate reductase: dapB (ZMTM_17990). Alternatively: 2,3,4,5-Tetrahydrodipicolinate + NADP+ + H2O <=> (2S,4S)-4-Hydroxy-2,3,4,5-tetrahydrodipicolinate + NADPH + H+ (R04199, EC 1.17.1.8). Catalysed by 4-hydroxy-tetrahydrodipicolinate reductase: dapB.
Step 5: 2,3,4,5-Tetrahydrodipicolinate => N-Succinyl-2-L-amino-6-oxoheptanedioate. Succinyl-CoA + 2,3,4,5-Tetrahydrodipicolinate + H2O <=> CoA + N-Succinyl-2-L-amino-6-oxoheptanedioate (R04365, EC 2.3.1.117). Catalysed by 2,3,4,5-tetrahydropyridine-2,6-dicarboxylate N-succinyltransferase: dapD (ZMTM_08530).
Step 6: N-Succinyl-2-L-amino-6-oxoheptanedioate <=> N-Succinyl-LL-2,6-diaminoheptanedioate. N-Succinyl-LL-2,6-diaminoheptanedioate + 2-Oxoglutarate <=> N-Succinyl-2-L-amino-6-oxoheptanedioate + L-Glutamate (R04475, EC 2.6.1.17). Catalysed by acetylornithine/N-succinyldiaminopimelate aminotransferase: argD1 (ZMTM_11260).
Step 7: N-Succinyl-LL-2,6-diaminoheptanedioate => LL-2,6-Diaminoheptanedioate. N-Succinyl-LL-2,6-diaminoheptanedioate + H2O <=> Succinate + LL-2,6-Diaminoheptanedioate (R02734, EC 3.5.1.18). Catalysed by succinyl-diaminopimelate desuccinylase: dapE (ZMTM_08510).
Step 8: LL-2,6-Diaminoheptanedioate <=> meso-2,6-Diaminoheptanedioate (R02735, EC 5.1.1.7). Catalysed by diaminopimelate epimerase: dapF (ZMTM_01470).
Step 9: meso-2,6-Diaminoheptanedioate => L-Lysine. meso-2,6-Diaminoheptanedioate <=> L-Lysine + CO2 (R00451, EC 4.1.1.20). Catalysed by diaminopimelate decarboxylase: lysA (ZMTM_24100).

Further reactions:
* meso-2,6-Diaminoheptanedioate => UDP-N-acetylmuramoyl-L-alanyl-gamma-D-glutamyl-meso-2,6-diaminopimelate. ATP + UDP-N-acetylmuramoyl-L-alanyl-D-glutamate + meso-2,6-Diaminoheptanedioate <=> ADP + Orthophosphate + UDP-N-acetylmuramoyl-L-alanyl-gamma-D-glutamyl-meso-2,6-diaminopimelate (R02788, EC 6.3.2.13). Catalysed by UDP-N-acetylmuramoyl-L-alanyl-D-glutamate--2,6-diaminopimelate ligase: murE (ZMTM_21550).
* UDP-N-acetylmuramoyl-L-alanyl-gamma-D-glutamyl-meso-2,6-diaminopimelate => UDP-N-acetylmuramoyl-L-alanyl-D-glutamyl-6-carboxy-L-lysyl-D-alanyl-D-alanine. ATP + UDP-N-acetylmuramoyl-L-alanyl-gamma-D-glutamyl-meso-2,6-diaminopimelate + D-Alanyl-D-alanine <=> ADP + Orthophosphate + UDP-N-acetylmuramoyl-L-alanyl-D-glutamyl-6-carboxy-L-lysyl-D-alanyl-D-alanine (R04617, EC 6.3.2.10). Catalysed by UDP-N-acetylmuramoyl-tripeptide--D-alanyl-D-alanine ligase: murF (ZMTM_21540).
* L-Homoserine <=> L-Aspartate 4-semialdehyde. L-Homoserine + NAD+ <=> L-Aspartate 4-semialdehyde + NADH + H+ (R01773, EC 1.1.1.3). Catalysed by homoserine dehydrogenase: ZMTM_16450.
* L-Homoserine <=> L-Aspartate 4-semialdehyde. L-Homoserine + NADP+ <=> L-Aspartate 4-semialdehyde + NADPH + H+ (R01775, EC 1.1.1.3). Catalysed by homoserine dehydrogenase: ZMTM_16450.

Modules complete in this genome:
* Lysine biosynthesis, succinyl-DAP pathway, aspartate => lysine (M00016)
